Target: A6IZU1
Organism: Rattus norvegicus (translated from human by orthology)
Evidence: text mining, prediction, high-throughput screens or automatic expansion of pathway diagrams; not curated as such by hand
Identifier: A6IZU1

Text-mined or predicted regulation:
- E2f4 regulates transcription of A6IZU1 [HTRIdb, PAZAR, DoRothEA confidence D; PMID 17531812]
- Runx1 regulates transcription of A6IZU1 [PAZAR, DoRothEA confidence D; PMID 20019798]
- Transcription factors without a cited paper, each regulates transcription of A6IZU1: A0A8I5ZMQ8, Egr1, Esr1, Ets1, Foxa1, Gata3, Hnf4a, Mitf, Tfap2c, Tp53 [PAZAR, DoRothEA confidence D]; A0A8I5ZY95 [HOCOMOCO, ReMap, DoRothEA confidence C]; A0A8I6AE94, A6IQQ6, Ascl1, Bhlhe40, Hsf1, Klf1, Maf, Mnt, Nr2f1, Setdb1, Tcf3, Tfap2a [ReMap, DoRothEA confidence D]; A6JL60 [ENCODE-proximal]; Zfp263 [PAZAR, ReMap, DoRothEA confidence B]